Arachidonic acid metabolism in Gordonia sp. KTR9
Subsystem of Path2Models BMID000000142228, a genome-scale metabolic model of Gordonia sp. KTR9. It holds 3 reactions and 3 genes.
The model assigns no subsystems; reactions are grouped by the KEGG pathway of their KEGG reaction, so a group may be only a fragment of its pathway. Arrows are two-way because the pipeline did not curate directions.

- 15(S)-HPETE(1-) + 2 glutathione <-> glutathione disulfide(2-) + H2O + 15(S)-HETE(1-) in the intracellular. Glutathione: 15-HPETE oxidoreductase (EC 1.11.1.9), encoded by KTR9_0759 or KTR9_2488.
- 2 glutathione + 5(S)-HPTE <-> glutathione disulfide(2-) + H2O + 5-hydroxy-6E,8Z,11Z,14Z-icosatetraenoate in the intracellular. Glutathione: 5-HPETE oxidoreductase (EC 1.11.1.9), encoded by KTR9_0759 or KTR9_2488.
- H(+) + an L-amino acid + leukotriene C4 <-> 5-L-glutamyl amino acid + leukotriene D4 in the intracellular. (5-Glutamyl)-peptide:amino-acid 5-glutamyltransferase (EC 2.3.2.2), encoded by KTR9_1225.